CTP biosynthesis via salvage pathway in Botrytis fragariae

Class: Pyrimidine metabolism. Proteins placed by automatic annotation (unreviewed entries).

Sub-pathway: CTP from cytidine
Step 1 of 3: uridine/cytidine kinase (EC 2.7.1.48). Genes: Bfra_005897 (A0A8H6EHN3)
  uridine + ATP = UMP + ADP + H(+) [RHEA:16825]
  cytidine + ATP = CMP + ADP + H(+) [RHEA:24674]
